One subsystem of Chlorella Ohadii GEM (fayazsoleymani/c_ohadii_GEM), a genome-scale metabolic model of Chlorella ohadii: 6 reactions and 4 genes.
The model file names no subsystems; reactions are grouped by the subsystem or pathway that their identifiers have in BiGG, VMH, KEGG or MetaCyc, so a group may be only a fragment of its pathway.

reaction | equation | compartment | EC | gene rule | PMID
2-oxoglutaramate amidase;2-oxoglutaramate omega-amidase;2-ketoglutaramate amidase | 2-oxoglutaramate [cytoplasm] + H2O [cytoplasm] -> pmet_RXN-13072 [0] | several | 3.5.1.3, 3.5.1.111 | KAI7838506.1 or KAI7836621.1 | -
methylthioribose-1-phosphate isomerase;5-methylthioribose-1-phosphate isomerase | S-methyl-5-thio-alpha-D-ribose 1-phosphate -> 5-(methylsulfanyl)-ribulose 1-phosphate | cytoplasm | 5.3.1.23 | - | -
5-methylthioribulose-1-phosphate dehydratase | 5-(methylsulfanyl)-ribulose 1-phosphate -> 5-(methylsulfanyl)-2,3-dioxopentyl 1-phosphate + H2O | cytoplasm | 4.2.1.109 | KAI7838539.1 | -
2,3-diketo-5-methylthiopentyl-1-phosphate enolase;2,3-diketo-5-methylthio-1-phosphopentane enolase | 5-(methylsulfanyl)-2,3-dioxopentyl 1-phosphate [cytoplasm] + 8.4316e-06 prot_KAI7837013.1 [0] -> 2-hydroxy-5-(methylsulfanyl)-3-oxopent-1-enyl 1-phosphate [cytoplasm] + H+ [cytoplasm] | several | 5.3.2.5 | KAI7838539.1 | -
2-hydroxy-3-keto-5-methylthio-phosphopentene phosphatase;2-hydroxy-3-keto-5-methylthiopentenyl-1- phosphate phosphatase | 2-hydroxy-5-(methylsulfanyl)-3-oxopent-1-enyl 1-phosphate + H2O -> 1,2-dihydroxy-5-(methylsulfanyl)pent-1-en-3-one + phosphate | cytoplasm | 3.1.3.87 | KAI7838539.1 | -
1,2-dihydroxy-5-(methylthio)pent-1-en-3-one:oxygen oxidoreductase (formate-forming);acireductone dioxygenase [iron(II)-requiring] | 1,2-dihydroxy-5-(methylsulfanyl)pent-1-en-3-one [cytoplasm] + oxygen [cytoplasm] + 4.87932e-05 prot_KAI7837050.1 [0] -> 4-(methylsulfanyl)-2-oxobutanoate [cytoplasm] + formate [cytoplasm] + H+ [cytoplasm] | several | 1.13.11.54 | KAI7843768.1 | -

Genes: KAI7838539.1, KAI7843768.1, KAI7838506.1, KAI7836621.1

Subsystem: S-methyl-5-thio-alpha-D-ribose 1-phosphate degradation I